Organism: Salinarchaeum Harcht-Bsk1, genome GCF_000403645.1 (Euryarchaeota); 19 of 33 orthologous groups of one pathway present.

- RplA, Ribosomal protein L1 (COG0081): L593_RS11910 (WP_020447220.1, 212 aa)
- RplB, Ribosomal protein L2 (COG0090): L593_RS11110 (WP_020447063.1, 240 aa)
- RplC, Ribosomal protein L3 (COG0087): L593_RS11095 (WP_020447060.1, 337 aa)
- RplD, Ribosomal protein L4 (COG0088): L593_RS11100 (WP_020447061.1, 249 aa)
- RplE, Ribosomal protein L5 (COG0094): L593_RS11160 (WP_020447073.1, 172 aa)
- RplF, Ribosomal protein L6P/L9E (COG0097): L593_RS11175 (WP_020447076.1, 199 aa)
- RplJ, Ribosomal protein L10 (COG0244): L593_RS11905 (WP_020447219.1, 353 aa)
- RplK, Ribosomal protein L11 (COG0080): L593_RS10590 (WP_020446960.1, 162 aa)
- RplM, Ribosomal protein L13 (COG0102): L593_RS05170 (WP_020445888.1, 145 aa)
- RplN, Ribosomal protein L14 (COG0093): L593_RS11145 (WP_020447070.1, 132 aa)
- RplO, Ribosomal protein L15 (COG0200): L593_RS11205 (WP_020447082.1, 174 aa)
- RplP, Ribosomal protein L16/L10AE (COG0197): L593_RS10955 (WP_020447031.1, 176 aa)
- RplR, Ribosomal protein L18 (COG0256): L593_RS11190 (WP_020447079.1, 181 aa)
- RplV, Ribosomal protein L22 (COG0091): L593_RS11120 (WP_020447065.1, 158 aa)
- RplW, Ribosomal protein L23 (COG0089): L593_RS11105 (WP_020447062.1, 89 aa)
- RplX, Ribosomal protein L24 (COG0198): L593_RS11150 (WP_020447071.1, 120 aa)
- RpmC, Ribosomal protein L29 (COG0255): L593_RS11130 (WP_020447067.1, 69 aa)
- RpmD, Ribosomal protein L30/L7E (COG1841): L593_RS11200 (WP_020447081.1, 154 aa)
- RpmF, Ribosomal protein L32 (COG0333): L593_RS08340 (WP_020446514.1, 1206 aa)
Not found in this genome: RplI (COG0359), RplL (COG0222), RplQ (COG0203), RplS (COG0335), RplT (COG0292), RplU (COG0261), RplY (COG1825), RpmA (COG0211), RpmB (COG0227), RpmE (COG0254), RpmG (COG0267), RpmH (COG0230), RpmI (COG0291), RpmJ (COG0257)

Pathway or system: Ribosome 50S subunit.
